Metabolic network rhea_PYRFU of Pyrococcus furiosus (strain ATCC 43587 / DSM 3638 / JCM 8422 / Vc1): one group of reactions.

- phosphoglycerate mutase (2,3-diphosphoglycerate-independent): (2R)-2-phosphoglycerate <=> (2R)-3-phosphoglycerate [generic compartment 1]. Genes: PF_RS09895
- tRNA pseudouridine(38-40) synthase: uridine(38/39/40) in tRNA <=> pseudouridine(38/39/40) in tRNA [generic compartment 1]. Genes: truA
- tRNA pseudouridine(55) synthase: uridine(55) in tRNA <=> pseudouridine(55) in tRNA [generic compartment 1]. Genes: PF_RS05720 or PF_RS09020
- tRNA pseudouridine(13) synthase: uridine(13) in tRNA <=> pseudouridine(13) in tRNA [generic compartment 1]. Genes: truD
- phosphoglucosamine mutase: alpha-D-glucosamine 6-phosphate <=> alpha-D-glucosamine 1-phosphate [generic compartment 1]. Genes: glmM

Group: Isomerases: intramolecular transferases (EC 5.4)
